Pathway: RNA degradation - Bartonella bennetti
KEGG pathway bben03018
Organism: Bartonella bennetti (Prokaryotes > Bacteria > Alphaproteobacteria > Bartonella)
The steps and any description are KEGG's general ones. This genome's genes are matched to them by orthology.
Only part of this genome's gene assignments is listed here.
Class: Genetic Information Processing > Folding, sorting and degradation

[Genes]
  rho (ACJTDF_06690): transcription termination factor Rho [K03628]
  groL (ACJTDF_05560): chaperonin GroEL [K04077; EC 5.6.1.7]
